Thiamine diphosphate biosynthesis in Loxia leucoptera

Class: Cofactor biosynthesis. Proteins placed by automatic annotation (unreviewed entries).

Sub-pathway: thiamine diphosphate from thiamine
Step 1 of 1. Genes: Tpk1 (LOXLEU_R14502, A0A7K9GES8)
  thiamine + UTP = thiamine diphosphate + UMP + H(+) [RHEA:79423]
